Path2Models BMID000000141554: Valine, leucine and isoleucine biosynthesis
Organism: Erwinia tasmaniensis Et1/99
24 reactions and 17 genes.
The model assigns no subsystems; reactions are grouped by the KEGG pathway of their KEGG reaction, so a group may be only a fragment of its pathway. Arrows are two-way because the pipeline did not curate directions.

1. R03898 (MNXR15483_i), EC 4.2.1.35
   H2O + citraconate(2-) <=> D-erythro-3-methylmalate(2-)  (intracellular)
   Genes: ETA_07390 or ETA_07400 or ETA_30510 or ETA_30520

2. (2R,3S)-3-methylmalate:NAD+ oxidoreductase (MNXR14719_i), EC 1.1.1.85, 1.1.1.n5
   NADH(2-) + CO(2) + 2-oxobutanoate <=> D-erythro-3-methylmalate(2-) + NAD(+)  (intracellular)
   Genes: ETA_07410

3. 3-Isopropylmalate:NAD+ oxidoreductase (MNXR3132_i), EC 1.1.1.85
   H(+) + NADH(2-) + (2S)-2-isopropyl-3-oxosuccinate(2-) <=> NAD(+) + (2R,3S)-3-isopropylmalate(2-)  (intracellular)
   Genes: ETA_07410

4. 3-Isopropylmalate hydro-lyase (MNXR3133_i), EC 4.2.1.33
   (2R,3S)-3-isopropylmalate(2-) <=> 2-isopropylmaleate(2-) + H2O  (intracellular)
   Genes: ETA_07390 or ETA_07400 or ETA_30510 or ETA_30520

5. 2-Isopropylmalate hydro-lyase (MNXR3134_i), EC 4.2.1.33
   (2S)-2-isopropylmalate(2-) <=> 2-isopropylmaleate(2-) + H2O  (intracellular)
   Genes: ETA_07390 or ETA_07400 or ETA_30510 or ETA_30520

6. L-leucine:NAD+ oxidoreductase (deaminating) (MNXR5732_i), EC 1.4.1.9
   H(+) + NADH(2-) + NH4(+) + 4-methyl-2-oxopentanoate <=> L-leucine zwitterion + H2O + NAD(+)  (intracellular)
   Genes: ETA_01860

7. L-Leucine:2-oxoglutarate aminotransferase (MNXR31792_i), EC 2.6.1.42, 2.6.1.6, 2.6.1.67
   4-methyl-2-oxopentanoate + L-glutamate <=> L-leucine zwitterion + 2-oxoglutarate  (intracellular)
   Genes: ETA_01860

8. L-Valine:2-oxoglutarate aminotransferase (MNXR32586_i), EC 2.6.1.42, 2.6.1.6
   3-methyl-2-oxobutanoate + L-glutamate <=> L-valine zwitterion + 2-oxoglutarate  (intracellular)
   Genes: ETA_01860 or ETA_12020 or ETA_34430

9. L-Isoleucine:2-oxoglutarate aminotransferase (MNXR31743_i), EC 2.6.1.42, 2.6.1.67
   2-oxoglutarate + L-isoleucine zwitterion <=> (S)-3-methyl-2-oxovalerate + L-glutamate  (intracellular)
   Genes: ETA_01860

10. (R)-2,3-Dihydroxy-3-methylpentanoate hydro-lyase (MNXR1536_i), EC 4.2.1.9
   H2O + (S)-3-methyl-2-oxovalerate <=> (2R,3R)-2,3-dihydroxy-3-methylpentanoate  (intracellular)
   Genes: ETA_01870

11. (R)-2,3-Dihydroxy-3-methylpentanoate:NADP+ oxidoreductase (isomerizing) (MNXR15892_i), EC 1.1.1.86
   H(+) + (R)-3-hydroxy-3-methyl-2-oxopentanoate + NADPH <=> (2R,3R)-2,3-dihydroxy-3-methylpentanoate + NADP(+)  (intracellular)
   Genes: ETA_01900

12. (R)-2,3-Dihydroxy-3-methylbutanoate:NADP+ oxidoreductase (isomerizing) (MNXR15675_i), EC 1.1.1.86
   H(+) + 3-hydroxy-3-methyl-2-oxobutanoate + NADPH <=> NADP(+) + 2,3-dihydroxy-3-methylbutanoate  (intracellular)
   Genes: ETA_01900

13. 2,3-Dihydroxy-3-methylbutanoate hydro-lyase (MNXR1535_i), EC 4.2.1.9
   2,3-dihydroxy-3-methylbutanoate <=> H2O + 3-methyl-2-oxobutanoate  (intracellular)
   Genes: ETA_01870

14. acetyl-CoA:3-methyl-2-oxobutanoate C-acetyltransferase (thioester-hydrolysing, carboxymethyl-forming) (MNXR3135_i), EC 2.3.3.13, 4.1.3.12
   H2O + acetyl-CoA(4-) + 3-methyl-2-oxobutanoate <=> H(+) + CoA + (2S)-2-isopropylmalate(2-)  (intracellular)
   Genes: ETA_07420

15. L-Valine:pyruvate aminotransferase (MNXR5342_i), EC 2.6.1.66
   3-methyl-2-oxobutanoate + L-alanine zwitterion <=> L-valine zwitterion + pyruvate  (intracellular)
   Genes: ETA_12020 or ETA_34430 or ETA_01860

16. pyruvate:2-oxobutanoate acetaldehydetransferase (decarboxylating) (MNXR385_i), EC 2.2.1.6, 4.1.3.18
   H(+) + 2-oxobutanoate + pyruvate <=> (S)-2-hydroxy-2-ethyl-3-oxobutanoate + CO(2)  (intracellular)
   Genes: ETA_00120 or ETA_01840 or ETA_01850 or ETA_07430 or ETA_07440

17. (S)-2-Aceto-2-hydroxybutanoate:NADP+ oxidoreductase (isomerizing) (MNXR15893_i), EC 1.1.1.86, 5.4.99.3
   (S)-2-hydroxy-2-ethyl-3-oxobutanoate <=> (R)-3-hydroxy-3-methyl-2-oxopentanoate  (intracellular)
   Genes: ETA_01900

18. pyruvate:pyruvate acetaldehydetransferase (decarboxylating) (MNXR392_i), EC 2.2.1.6, 4.1.3.18
   H(+) + 2 pyruvate <=> CO(2) + 2-acetyllactate  (intracellular)
   Genes: ETA_00120 or ETA_01840 or ETA_01850 or ETA_07430 or ETA_07440

19. 2-Acetolactate methylmutase (MNXR6714_i), EC 1.1.1.86, 5.4.99.3
   3-hydroxy-3-methyl-2-oxobutanoate <=> 2-acetyllactate  (intracellular)
   Genes: ETA_01900

20. R01652 (MNXR3962_i), EC 1.1.1.85
   H(+) + (2S)-2-isopropyl-3-oxosuccinate(2-) <=> CO(2) + 4-methyl-2-oxopentanoate  (intracellular)
   Genes: ETA_07410

21. L-Valine:NAD+ oxidoreductase(deaminating) (MNXR14818_i), EC 1.4.1.23, 1.4.1.9
   H(+) + NADH(2-) + NH4(+) + 3-methyl-2-oxobutanoate <=> L-valine zwitterion + H2O + NAD(+)  (intracellular)
   Genes: ETA_01860 or ETA_12020 or ETA_34430

22. L-Isoleucine:NAD+ oxidoreductase(deaminating) (MNXR14982_i), EC 1.4.1.9
   H2O + L-isoleucine zwitterion + NAD(+) <=> H(+) + NADH(2-) + NH4(+) + (S)-3-methyl-2-oxovalerate  (intracellular)
   Genes: ETA_01860

23. L-threonine ammonia-lyase (2-oxobutanoate-forming) (MNXR5058_i), EC 4.3.1.19
   NH4(+) + 2-oxobutanoate <=> L-threonine zwitterion  (intracellular)
   Genes: ETA_01880

24. (R)-2-Methylmalate hydro-lyase (MNXR7636_i), EC 4.2.1.35
   H2O + citraconate(2-) <=> D-citramalate(2-)  (intracellular)
   Genes: ETA_07390 or ETA_07400 or ETA_30510 or ETA_30520